Organism: Solanum lycopersicum
Source: MapMan bin assignment (PLAZA 5.0)

Component (2):
PELOTA, Solyc10g083770.3

GTPase component (2):
Solyc03g119290.3, Solyc12g036410.3

MapMan bin: Protein biosynthesis > mRNA quality control > NGD No-Go Decay > DOM34-HBS1 aberrant mRNA detection complex
Identifier: 17.3.3.1
Parent bin: Protein biosynthesis > mRNA quality control > NGD No-Go Decay
Child terms with annotated genes: Protein biosynthesis > mRNA quality control > NGD No-Go Decay > DOM34-HBS1 aberrant mRNA detection complex > component DOM34/LML1 (2); Protein biosynthesis > mRNA quality control > NGD No-Go Decay > DOM34-HBS1 aberrant mRNA detection complex > GTPase component HBS1/SPL33/SKI7 (2)
